Organism: Certhia familiaris. Proteins placed by automatic annotation (unreviewed entries).

Sub-pathway: (S)-lactate from pyruvate
Step 1 of 1: L-lactate dehydrogenase (EC 1.1.1.27). Genes: Ldhb (CERFAM_R07113, A0A851S3W0), Ldha (CERFAM_R07925, A0A851SA01)
  (S)-lactate + NAD(+) = pyruvate + NADH + H(+) [RHEA:23444]

Pathway: pyruvate fermentation to lactate (fermentation) in Certhia familiaris.
